Tricarboxylic acid cycle in Campylobacter upsaliensis

Class: Carbohydrate metabolism. Proteins placed by automatic annotation (unreviewed entries).

Sub-pathway: (S)-malate from fumarate
Step 1 of 1: fumarate hydratase (EC 4.2.1.2). Genes: fumC (CT510_00465, A0A5M0K9T6)
  (S)-malate = fumarate + H2O [RHEA:12460]

Sub-pathway: oxaloacetate from (S)-malate (quinone route)
Step 1 of 1: malate dehydrogenase (quinone) (EC 1.1.5.4). Genes: CT510_06030 (A0A623VSG8)
  (S)-malate + a quinone = a quinol + oxaloacetate [RHEA:46012]

Sub-pathway: isocitrate from oxaloacetate
Step 1 of 2: citrate synthase (unknown stereospecificity) (EC 2.3.3.16); citrate (Si)-synthase (EC 2.3.3.1). Genes: CT510_01720 (A0A5L4SAJ6)
  oxaloacetate + acetyl-CoA + H2O = citrate + CoA + H(+) [RHEA:16845]
Step 2 of 2: aconitate hydratase (EC 4.2.1.3); 2-methylisocitrate dehydratase (EC 4.2.1.99). Genes: CT510_06360 (A0A7U8B3P5)
  citrate = D-threo-isocitrate [RHEA:10336]
  (2S,3R)-3-hydroxybutane-1,2,3-tricarboxylate = 2-methyl-cis-aconitate + H2O [RHEA:17941]

Sub-pathway: succinate from succinyl-CoA (ligase route)
Step 1 of 1: succinate--CoA ligase (ADP-forming) (EC 6.2.1.5); succinate--CoA ligase (GDP-forming) (EC 6.2.1.4). Genes: sucD (CT510_05710, A0A5L4V533), sucC (CT510_05715, A0A5M0KHL5)
  succinate + ATP + CoA = succinyl-CoA + ADP + phosphate [RHEA:17661]
  GTP + succinate + CoA = succinyl-CoA + GDP + phosphate [RHEA:22120]
